A KEGG organism pathway
Organism: Methylococcus mesophilus (Prokaryotes > Bacteria > other Gammaproteobacteria > Methylococcus)
Projected from a reference pathway through KEGG orthologs, so not all of it need apply to this organism.

Reactions
* Daidzin => Daidzein. Daidzin + H2O <=> Daidzein + beta-D-Glucose (R13051, EC 3.2.1.21). Catalysed by beta-glucosidase: OOT43_00640.
* Genistin => Genistein. Genistin + H2O <=> Genistein + beta-D-Glucose (R13052, EC 3.2.1.21). Catalysed by beta-glucosidase: OOT43_00640.
* Isoquercitrin => Quercetin. Isoquercitrin + H2O <=> Quercetin + beta-D-Glucose (R13065, EC 3.2.1.21). Catalysed by beta-glucosidase: OOT43_00640.
* Naringenin 7-O-beta-D-glucoside => Naringenin. Naringenin 7-O-beta-D-glucoside + H2O <=> Naringenin + beta-D-Glucose (R13081, EC 3.2.1.21). Catalysed by beta-glucosidase: OOT43_00640.

The pathway described above: Degradation of flavonoids - Methylococcus mesophilus
KEGG pathway mmeo00946
Class: Metabolism > Biosynthesis of other secondary metabolites
